D-Amino acid metabolism - Montipora capricornis (leaf plate montipora)
KEGG pathway mcaz00470
Organism: Montipora capricornis (leaf plate montipora) (Eukaryotes > Animals > other Eumetazoa > Cnidarians)
Projected from a reference pathway through KEGG orthologs, so not all of it need apply to this organism.
Class: Metabolism > Metabolism of other amino acids

Reactions
D-Aspartate => Oxaloacetate. D-Aspartate + H2O + Oxygen <=> Oxaloacetate + Ammonia + Hydrogen peroxide (R00359, EC 1.4.3.1). Catalysed by D-aspartate oxidase: 138045646.
D-Glutamine => D-Glutamate. D-Glutamine + H2O <=> D-Glutamate + Ammonia (R01579, EC 3.5.1.2). Catalysed by glutaminase: 138033664.
D-Glutamate => 5-Oxo-D-proline. D-Glutamate <=> 5-Oxo-D-proline + H2O (R01583, EC 4.2.1.48). Catalysed by D-glutamate cyclase: 138025969, 138033625, 138047290.
L-Serine <=> D-Serine (R00589, EC 5.1.1.18). Catalysed by serine racemase: 138045081, 138045082.
D-Serine <=> Pyruvate. D-Serine <=> Pyruvate + Ammonia (R00221, EC 4.3.1.18). Catalysed by D-serine ammonia-lyase: 138049581.
D-Cysteine => Pyruvate. D-Cysteine + H2O <=> Hydrogen sulfide + Ammonia + Pyruvate (R01874, EC 4.4.1.15). Catalysed by D-cysteine desulfhydrase: 138028437.

Compounds on the reference map, across all species
Pyruvate; L-Glutamate; 2-Oxoglutarate; Oxaloacetate; Glycine; L-Alanine; L-Lysine; L-Aspartate; L-Arginine; L-Glutamine; L-Serine; L-Methionine; L-Ornithine; L-Phenylalanine; Acetaldehyde; L-Cysteine; D-Alanine; Putrescine; L-Histidine; L-Proline; Phenylpyruvate; L-Threonine; D-Glutamate; D-Aspartate; 5-Aminopentanoate; 2,5-Dioxopentanoate; D-Ornithine; N-Acetyl-L-glutamate; LL-2,6-Diaminoheptanedioate; meso-2,6-Diaminoheptanedioate; UDP-N-acetylmuramoyl-L-alanyl-D-glutamate; D-Lysine; D-Serine; D-Proline; D-Arginine; D-Cysteine; D-Glutamine; D-Threonine; D-Methionine; D-Alanyl-D-alanine; 5-Amino-2-oxopentanoic acid; Hydroxyproline; 4-Methylthio-2-oxobutanoic acid; Bacitracin; Cadaverine; D-Lombricine; 5-Oxo-D-proline; D-Phenylalanine; N-Phospho-D-lombricine; 6-Amino-2-oxohexanoate; 2-Amino-4-oxopentanoic acid; cis-4-Hydroxy-D-proline; 1-Pyrroline-2-carboxylate; 5-Guanidino-2-oxopentanoate; 5-D-Glutamyl-D-glutamyl-peptide; (2R,4S)-2,4-Diaminopentanoate; O-D-Alanyl-poly(ribitol phosphate); 1-Pyrroline-4-hydroxy-2-carboxylate; D-Alanyl-alanyl-poly(glycerolphosphate); (2R,5S)-2,5-Diaminohexanoate; N-Acetyl-D-phenylalanine; 2-Amino-5-oxohexanoate; Linatine; 2-Oxo-4-hydroxy-5-aminovalerate; Pyrrole-2-carboxylate; D-Histidine; Staphylopine; (2S)-2-Amino-4-{[(1R)-1-carboxy-2-(1H-imidazol-4-yl)ethyl]amino}butanoate; N-Acetyl-D-glutamate

Related pathways
Glycolysis / Gluconeogenesis; Citrate cycle (TCA cycle); Alanine, aspartate and glutamate metabolism; Glycine, serine and threonine metabolism; Cysteine and methionine metabolism; Lysine degradation; Arginine and proline metabolism; Histidine metabolism; Phenylalanine metabolism; Pyruvate metabolism
